A KEGG organism pathway
Organism: Idiomarina piscisalsi (Prokaryotes > Bacteria > other Gammaproteobacteria > Idiomarina)
The steps and any description are KEGG's general ones. This genome's genes are matched to them by orthology.

Interactions and regulation (reference wiring, genes placed by orthology):
CEW91_08975 [cheA] activates CEW91_03855 [cheY]/CEW91_04480 [cheY]/CEW91_08985 [cheY], CEW91_08970 [cheB] and CEW91_09205 [cheV] by phosphorylation.
CEW91_08970 [cheB] activates and inhibits CEW91_01380 [mcp] group (CEW91_01380 [mcp], CEW91_02040 [mcp], CEW91_02300 [mcp], CEW91_03700 [mcp], CEW91_04150 [mcp], CEW91_04700 [mcp], CEW91_04990 [mcp], CEW91_05295 [mcp], CEW91_06240 [mcp], CEW91_06900 [mcp], CEW91_08745 [mcp], CEW91_09645 [mcp], CEW91_11545 [mcp]) and CEW91_05230 [aer]/CEW91_11930 [aer]/CEW91_12105 [aer] by demethylation.
CEW91_05230 [aer]/CEW91_11930 [aer]/CEW91_12105 [aer] activates the complex of CEW91_08955 [cheW]/CEW91_08960 [cheW] + CEW91_08975 [cheA].
CEW91_01380 [mcp] group activates the complex of CEW91_08955 [cheW]/CEW91_08960 [cheW] + CEW91_08975 [cheA].
CEW91_03855 [cheY]/CEW91_04480 [cheY]/CEW91_08985 [cheY] acts indirectly on the complex of fliN + CEW91_09440 [fliM] + CEW91_09470 [fliG].
The complex of fliN + CEW91_09440 [fliM] + CEW91_09470 [fliG] acts indirectly on the complex of CEW91_02480 [motA] + motB.
CEW91_09200 [cheR] activates and inhibits CEW91_01380 [mcp] group and CEW91_05230 [aer]/CEW91_11930 [aer]/CEW91_12105 [aer] by methylation.
CEW91_08980 [cheZ] inhibits CEW91_03855 [cheY]/CEW91_04480 [cheY]/CEW91_08985 [cheY] by dephosphorylation.
fliN inhibits CEW91_03855 [cheY]/CEW91_04480 [cheY]/CEW91_08985 [cheY] by dephosphorylation.

Genes:
CEW91_01380: chemotaxis protein [K03406]
CEW91_02040: chemotaxis protein [K03406]
CEW91_02300: chemotaxis protein [K03406]
CEW91_03700: chemotaxis protein [K03406]
CEW91_04150: chemotaxis protein [K03406]
CEW91_04700: hypothetical protein [K03406]
CEW91_04990: chemotaxis protein [K03406]
CEW91_05295: hemolysin activation protein [K03406]
CEW91_06240: chemotaxis protein [K03406]
CEW91_06900: hypothetical protein [K03406]
CEW91_08745: chemotaxis protein [K03406]
CEW91_09645: chemotaxis protein [K03406]
CEW91_11545: chemotaxis protein [K03406]
CEW91_05230: hypothetical protein [K03776]
CEW91_11930: hypothetical protein [K03776]
CEW91_12105: chemotaxis protein [K03776]
CEW91_08975: chemotaxis protein CheA [K03407; EC 2.7.13.3]
CEW91_08955: chemotaxis protein CheW [K03408]
CEW91_08960: chemotaxis protein CheW [K03408]
CEW91_03855: two-component system response regulator [K03413]
CEW91_04480: two-component system response regulator [K03413]
CEW91_08985: response regulator [K03413]
CEW91_08980: protein phosphatase [K03414]
CEW91_08970: chemotaxis response regulator protein-glutamate methylesterase [K03412; EC 3.1.1.61, 3.5.1.44]
CEW91_09205: chemotaxis protein CheW [K03415]
CEW91_09200: chemotaxis protein CheR [K00575; EC 2.1.1.80]
CEW91_09470: flagellar motor switch protein FliG [K02410]
CEW91_09440: flagellar motor switch protein FliM [K02416]
fliN (CEW91_09435): flagellar motor switch protein FliN [K02417]
CEW91_02480: flagellar motor protein PomA [K02556]
motB (CEW91_02485): flagellar motor protein MotB [K02557]

This pathway is Bacterial chemotaxis - Idiomarina piscisalsi.
KEGG pathway ipi02030
Class: Cellular Processes > Cell motility
